Organism: Pistacia vera

Inferred computationally, by protein orthology, from the curated rice pathway; names of forms and residue numbers follow that pathway's proteins.

Steps (the source gives no order):

Step 1: isopentenyladenosine-5'-monophosphate+H2O->isopentenyladenine+D-ribose-5-phosphate
Reaction: isopentenyladenosine-5'-monophosphate + H2O => isopentenyladenine + R5P
Takes place in: cytosol
Catalyst: Homologues of Putative cytochrome P450 monooxygenase CYP72A5
Where:
  isopentenyladenosine-5'-monophosphate = N(6)-(dimethylallyl)adenosine 5'-monophosphate
  isopentenyladenine = N(6)-dimethylallyladenine
  R5P = D-ribofuranose 5-phosphate(2-)
  Homologues of Putative cytochrome P450 monooxygenase CYP72A5 = any of LOC116115755, LOC116112537

Step 2: trans-zeatin riboside monophosphate->trans-zeatin+D-ribose-5-phosphate
Reaction: trans-zeatin riboside monophosphate => trans-zeatin + R5P
Takes place in: cytosol
Catalyst: Homologues of Putative cytochrome P450 monooxygenase CYP72A5
Where:
  trans-zeatin riboside monophosphate = 9-ribosyl-trans-zeatin 5'-monophosphate

Members (2): LOC116112537, LOC116115755

Name of the pathway: Trans-zeatin biosynthesis
Plant Reactome R-PVE-1119413; GO: trans-zeatin biosynthetic process (GO:0033466)

Parent pathway: Hormone signaling, transport, and metabolism; Regulation of leaf development